A KEGG organism pathway
Organism: Lactiplantibacillus plantarum JDM1 (Prokaryotes > Bacteria > Bacilli > Lactiplantibacillus)
Genes are placed on KEGG's reference pathway by orthology. The organism may not use every step.

Reactions
  2-Oxo-3-hydroxy-4-phosphobutanoate <=> O-Phospho-4-hydroxy-L-threonine. O-Phospho-4-hydroxy-L-threonine + 2-Oxoglutarate <=> 2-Oxo-3-hydroxy-4-phosphobutanoate + L-Glutamate (R05085, EC 2.6.1.52). Catalysed by phosphoserine aminotransferase: serC (JDM1_0189).
  O-Phospho-4-hydroxy-L-threonine => 4-Hydroxy-L-threonine. O-Phospho-4-hydroxy-L-threonine + H2O <=> 4-Hydroxy-L-threonine + Orthophosphate (R05086, EC 4.2.3.1). Catalysed by threonine synthase: thrC (JDM1_2212).
  Pyridoxine <=> Pyridoxal. Pyridoxine + NADP+ <=> Pyridoxal + NADPH + H+ (R01708, EC 1.1.1.65). Catalysed by pyridoxine 4-dehydrogenase: JDM1_0134.
  Pyridoxal => Pyridoxal phosphate. ATP + Pyridoxal <=> ADP + Pyridoxal phosphate (R00174, EC 2.7.1.35). Catalysed by pyridoxine kinase: pdx (JDM1_0719).
  Pyridoxine => Pyridoxine phosphate. ATP + Pyridoxine <=> ADP + Pyridoxine phosphate (R01909, EC 2.7.1.35). Catalysed by pyridoxine kinase: pdx.
  Pyridoxamine => Pyridoxamine phosphate. ATP + Pyridoxamine <=> ADP + Pyridoxamine phosphate (R02493, EC 2.7.1.35). Catalysed by pyridoxine kinase: pdx.

The pathway described above: Vitamin B6 metabolism - Lactiplantibacillus plantarum JDM1
KEGG pathway lpj00750
Class: Metabolism > Metabolism of cofactors and vitamins
